A KEGG organism pathway
Organism: Prauserella marina (Prokaryotes > Bacteria > Actinomycetota > Prauserella)
Genes are placed on KEGG's reference pathway by orthology. The organism may not use every step.

[Reactions]
  Phthalate => cis-4,5-Dihydroxycyclohexa-1(6),2-diene-1,2-dicarboxylate. Phthalate + Oxygen + NADH + H+ <=> cis-4,5-Dihydroxycyclohexa-1(6),2-diene-1,2-dicarboxylate + NAD+ (R03630, EC 1.14.12.7). Catalysed by phthalate 4,5-dioxygenase: BAY61_17900.
  4,5-Dihydroxyphthalate => 3,4-Dihydroxybenzoate. 4,5-Dihydroxyphthalate <=> 3,4-Dihydroxybenzoate + CO2 (R01635, EC 4.1.1.55). Catalysed by 4,5-dihydroxyphthalate decarboxylase: BAY61_22330.
  3,4-Dihydroxybenzoate => 3-Carboxy-cis,cis-muconate. 3,4-Dihydroxybenzoate + Oxygen <=> 3-Carboxy-cis,cis-muconate (R01631, EC 1.13.11.3). Catalysed by protocatechuate 3,4-dioxygenase, alpha subunit: BAY61_09150; protocatechuate 3,4-dioxygenase, beta subunit: BAY61_09145.
  4-Hydroxyphthalate => 3-Hydroxybenzoate. 4-Hydroxyphthalate <=> 3-Hydroxybenzoate + CO2 (R05375, EC 4.1.1.55). Catalysed by 4,5-dihydroxyphthalate decarboxylase: BAY61_22330.

The pathway described above: Polycyclic aromatic hydrocarbon degradation - Prauserella marina
KEGG pathway pmad00624
Class: Metabolism > Xenobiotics biodegradation and metabolism
